Steroid biosynthesis - Penaeus japonicus (kuruma prawn)
KEGG pathway pja00100
Organism: Penaeus japonicus (kuruma prawn) (Eukaryotes > Animals > other Arthropods > Crustaceans)
Genes are placed on KEGG's reference pathway by orthology. The organism may not use every step.
Class: Metabolism > Lipid metabolism

## Reactions
* Delta7-Avenasterol => 5-Dehydroavenasterol. Delta7-Avenasterol + 2 Ferrocytochrome b5 + Oxygen + 2 H+ <=> 5-Dehydroavenasterol + 2 Ferricytochrome b5 + 2 H2O (R07486, EC 1.14.19.20). Catalysed by Delta7-sterol 5-desaturase: 122247694.
* 5-Dehydroavenasterol <=> Isofucosterol (R07487, EC 1.3.1.21). Catalysed by 7-dehydrocholesterol reductase: 122260810.
* Isofucosterol => beta-Sitosterol. Isofucosterol + NADPH + H+ <=> beta-Sitosterol + NADP+ (R07488, EC 1.3.1.-). Catalysed by Delta24-sterol reductase: 122245795.
* Episterol => 5-Dehydroepisterol. Episterol + 2 Ferrocytochrome b5 + Oxygen + 2 H+ <=> 5-Dehydroepisterol + 2 Ferricytochrome b5 + 2 H2O (R07491, EC 1.14.19.20). Catalysed by Delta7-sterol 5-desaturase: 122247694.
* 5-Dehydroepisterol <=> 24-Methylenecholesterol (R07492, EC 1.3.1.21). Catalysed by 7-dehydrocholesterol reductase: 122260810.
* 24-Methylenecholesterol => Campesterol. 24-Methylenecholesterol + NADPH + H+ <=> Campesterol + NADP+ (R07493, EC 1.3.1.-). Catalysed by Delta24-sterol reductase: 122245795.
* 4,4-Dimethyl-5alpha-cholesta-8,14,24-trien-3beta-ol => 14-Demethyllanosterol. 14-Demethyllanosterol + NADP+ <=> 4,4-Dimethyl-5alpha-cholesta-8,14,24-trien-3beta-ol + NADPH + H+ (R05639, EC 1.3.1.70). Catalysed by Delta14-sterol reductase (lamin-B receptor): 122255462.
* Zymosterol <=> 5alpha-Cholest-8-en-3beta-ol. Zymosterol + NADPH + H+ <=> 5alpha-Cholest-8-en-3beta-ol + NADP+ (R07498, EC 1.3.1.72). Catalysed by Delta24-sterol reductase: 122245795.
* Lathosterol => 7-Dehydrocholesterol. Lathosterol + 2 Ferrocytochrome b5 + Oxygen + 2 H+ <=> 7-Dehydrocholesterol + 2 Ferricytochrome b5 + 2 H2O (R07215, EC 1.14.19.20). Catalysed by Delta7-sterol 5-desaturase: 122247694.
* 7-Dehydrocholesterol => Cholesterol. Cholesterol + NAD+ <=> 7-Dehydrocholesterol + NADH + H+ (R01451, EC 1.3.1.21). Catalysed by 7-dehydrocholesterol reductase: 122260810.
* 7-Dehydrocholesterol => Cholesterol. Cholesterol + NADP+ <=> 7-Dehydrocholesterol + NADPH + H+ (R01456, EC 1.3.1.21). Catalysed by 7-dehydrocholesterol reductase: 122260810.
* Episterol => 5,7,24(28)-Ergostatrienol. Episterol + 2 Ferrocytochrome b5 + Oxygen + 2 H+ <=> 5,7,24(28)-Ergostatrienol + 2 Ferricytochrome b5 + 2 H2O (R07505). Catalysed by Delta7-sterol 5-desaturase: 122247694.
* 24-Methylenecholesterol => 24-epi-Campesterol. 24-Methylenecholesterol + NADPH + H+ <=> 24-epi-Campesterol + NADP+ (R11096, EC 1.3.1.-). Catalysed by Delta24-sterol reductase: 122245795.
* Lanosterol <=> 24,25-Dihydrolanosterol. Lanosterol + NADPH + H+ <=> 24,25-Dihydrolanosterol + NADP+ (R03689, EC 1.3.1.72). Catalysed by Delta24-sterol reductase: 122245795.
* 14-Demethyllanosterol <=> 4,4-Dimethyl-5alpha-cholesta-8-en-3beta-ol. 14-Demethyllanosterol + NADPH + H+ <=> 4,4-Dimethyl-5alpha-cholesta-8-en-3beta-ol + NADP+ (R07499, EC 1.3.1.72). Catalysed by Delta24-sterol reductase: 122245795.
* 7-Dehydrodesmosterol <=> 7-Dehydrocholesterol. 7-Dehydrodesmosterol + NADPH + H+ <=> 7-Dehydrocholesterol + NADP+ (R07507, EC 1.3.1.72). Catalysed by Delta24-sterol reductase: 122245795.
* Lathosterol <=> 5alpha-Cholesta-7,24-dien-3beta-ol. Lathosterol + NADP+ <=> 5alpha-Cholesta-7,24-dien-3beta-ol + NADPH + H+ (R05703, EC 1.3.1.72). Catalysed by Delta24-sterol reductase: 122245795.
* Cholesterol <=> Desmosterol. Cholesterol + NADP+ <=> Desmosterol + H+ + NADPH (R01457, EC 1.3.1.72). Catalysed by Delta24-sterol reductase: 122245795.
* Cholesterol <=> Cholesterol ester. Acyl-CoA + Cholesterol <=> CoA + Cholesterol ester (R01461, EC 2.3.1.26). Catalysed by sterol O-acyltransferase: 122250809.
* Cholesterol ester => Cholesterol. Cholesterol ester + H2O <=> Cholesterol + Fatty acid (R01462, EC 3.1.1.13). Catalysed by lysosomal acid lipase/cholesteryl ester hydrolase: LOC122245953 (122245953), LOC122246129 (122246129), LOC122249616 (122249616), LOC122264106 (122264106), LOC122268022 (122268022); bile salt-stimulated lipase: 122255243.
